MapMan bin: Cell cycle organisation > organellar DNA replication > RNA primer removal
Species: Malus domestica
Database: MapMan bin assignment (PLAZA 5.0)
Identifier: 13.5.6
Parent bin: Cell cycle organisation > organellar DNA replication
Child terms with annotated genes: Cell cycle organisation > organellar DNA replication > RNA primer removal > plastidial RNA exonuclease (2); Cell cycle organisation > organellar DNA replication > RNA primer removal > mitochondrial RNA exonuclease (1)

Cell cycle organisation > organellar DNA replication > RNA primer removal > plastidial RNA exonuclease (2):
MD05G1040800, MD10G1046800

Cell cycle organisation > organellar DNA replication > RNA primer removal > mitochondrial RNA exonuclease (1):
- MD04G1048800
